Organism: Eragrostis curvula
Source: MapMan bin assignment (PLAZA 5.0)

Genes assigned to this bin (2):
- EJB05_16659
- EJB05_36212

MapMan bin: Carbohydrate metabolism > plastidial glycolysis > phosphoglycerate kinase
Identifier: 3.12.5
Parent bin: Carbohydrate metabolism > plastidial glycolysis
